7,8-dihydroneopterin triphosphate biosynthesis in Microbacterium sorbitolivorans

Class: Cofactor biosynthesis. Proteins placed by automatic annotation (unreviewed entries).

Sub-pathway: 7,8-dihydroneopterin triphosphate from GTP
Step 1 of 1: GTP cyclohydrolase I (EC 3.5.4.16). Genes: folE (DTO57_11525, A0A367XTJ7), folE (DTO57_01785, A0A367Y6A9)
  GTP + H2O = 7,8-dihydroneopterin 3'-triphosphate + formate + H(+) [RHEA:17473]
